Type V secretion system in Thiopseudomonas alkaliphila B4199

Genome GCF_001267175.1 (Gammaproteobacteria); 1 of 4 orthologous groups present.

- TamB, Autotransporter translocation and assembly protein TamB (COG2911): AKN87_RS02935 (WP_053102403.1, 1226 aa)
Not found in this genome: FhaC (COG2831), Hia (COG5295), EstA (COG5571)
